Target: Gtf3c1
Organism: Mus musculus (translated from human by orthology)
Evidence: text mining, prediction, high-throughput screens or automatic expansion of pathway diagrams; not curated as such by hand
Identifier: Q8K284
Protein name: General transcription factor 3C polypeptide 1

Text-mined or predicted regulation:
- Akt1 (RAC-alpha serine/threonine-protein kinase) acts on Gtf3c1 [NetworKIN; PMID 17570479]
- Cdk2 (Cyclin-dependent kinase 2) acts on Gtf3c1 [NetworKIN; PMID 17570479]
- Egf (Pro-epidermal growth factor) acts on Gtf3c1 [BEL-Large-Corpus; PMID 17081983]
- Gsk3b (Glycogen synthase kinase-3 beta) acts on Gtf3c1 [NetworKIN; PMID 17570479]
- Mapk14 (Mitogen-activated protein kinase 14) acts on Gtf3c1 [NetworKIN; PMID 17570479]
- Prkdc (DNA-dependent protein kinase catalytic subunit) acts on Gtf3c1 [NetworKIN; PMID 17570479]
- Rps6ka3 (Ribosomal protein S6 kinase alpha-3) acts on Gtf3c1 [NetworKIN; PMID 17570479]
- Transcription factors without a cited paper, each regulates transcription of Gtf3c1: Cebpa, Ctcf, Egr1, Esr1, Fos, Foxa1, Gata3, Hnf4a, Mitf, Tfap2c [PAZAR, DoRothEA confidence D]; Glyr1 [ReMap, DoRothEA confidence D]; Jund, Nrf1 [ENCODE-proximal]
- Phosphorylation at Ser1063 by Egf [BEL-Large-Corpus; PMID 17081983]; Akt1 [KEA; PMID 17570479]; Rps6ka3 [KEA; PMID 17570479]
- Phosphorylation at Ser1068 by Egf [BEL-Large-Corpus; PMID 17081983]